# O-Antigen nucleotide sugar biosynthesis - Thalassococcus sp. S3
KEGG pathway thaa00541
Organism: Thalassococcus sp. S3 (Prokaryotes > Bacteria > Alphaproteobacteria > Thalassococcus)
Derived from the reference map by orthology, which does not show that the pathway is active here.
Class: Metabolism > Glycan biosynthesis and metabolism

dTDP-L-Rha biosynthesis, Glc-1P => dTDP-L-Rha (module M00793, complete in this genome)
(1) D-Glucose 1-phosphate => dTDP-glucose. dTTP + D-Glucose 1-phosphate <=> Diphosphate + dTDP-glucose (R02328, EC 2.7.7.24). Catalysed by glucose-1-phosphate thymidylyltransferase: rfbA (CFI11_24040).
(2) dTDP-glucose => dTDP-4-oxo-6-deoxy-D-glucose. dTDP-glucose <=> dTDP-4-oxo-6-deoxy-D-glucose + H2O (R06513, EC 4.2.1.46). Catalysed by dTDP-glucose 4,6-dehydratase: rfbB (CFI11_24030).
(3) dTDP-4-oxo-6-deoxy-D-glucose <=> dTDP-4-dehydro-beta-L-rhamnose (R06514, EC 5.1.3.13). Catalysed by dTDP-4-dehydrorhamnose 3,5-epimerase: rfbC (CFI11_01050), rfbC (CFI11_24025).
(4) dTDP-4-dehydro-beta-L-rhamnose => dTDP-L-rhamnose. dTDP-L-rhamnose + NADP+ <=> dTDP-4-dehydro-beta-L-rhamnose + NADPH + H+ (R02777, EC 1.1.1.133). Catalysed by dTDP-4-dehydrorhamnose reductase: rfbD (CFI11_24035).

GDP-L-Fuc biosynthesis, GDP-Man => GDP-L-Fuc (module M01016, complete in this genome)
(1) GDP-mannose => GDP-4-dehydro-6-deoxy-D-mannose. GDP-mannose <=> GDP-4-dehydro-6-deoxy-D-mannose + H2O (R00888, EC 4.2.1.47). Catalysed by GDPmannose 4,6-dehydratase: gmd (CFI11_23940).
(2) GDP-4-dehydro-6-deoxy-D-mannose => GDP-L-fucose. GDP-L-fucose + NADP+ <=> GDP-4-dehydro-6-deoxy-D-mannose + NADPH + H+ (R05692, EC 1.1.1.271). Catalysed by GDP-L-fucose synthase: CFI11_23945.

CMP-KDO biosynthesis, ribulose-5P => CMP-KDO (module M00063, partly present)
(1) D-Ribulose 5-phosphate <=> D-Arabinose 5-phosphate. D-Arabinose 5-phosphate <=> D-Ribulose 5-phosphate (R01530, EC 5.3.1.13). Catalysed by arabinose-5-phosphate isomerase: CFI11_23080.
(2) D-Arabinose 5-phosphate => 3-Deoxy-D-manno-octulosonate 8-phosphate. 3-Deoxy-D-manno-octulosonate 8-phosphate + Orthophosphate <=> Phosphoenolpyruvate + D-Arabinose 5-phosphate + H2O (R03254, EC 2.5.1.55). Catalysed by 2-dehydro-3-deoxyphosphooctonate aldolase (KDO 8-P synthase): CFI11_07005.
(3) 3-Deoxy-D-manno-octulosonate 8-phosphate => 3-Deoxy-D-manno-octulosonate. Reaction R03350. No gene is listed for this step.
(4) 3-Deoxy-D-manno-octulosonate => CMP-3-deoxy-D-manno-octulosonate. CTP + 3-Deoxy-D-manno-octulosonate <=> Diphosphate + CMP-3-deoxy-D-manno-octulosonate (R03351, EC 2.7.7.38). Catalysed by 3-deoxy-manno-octulosonate cytidylyltransferase (CMP-KDO synthetase): CFI11_23145.

CDP-Abe biosynthesis, Glc-1P => CDP-Abe (module M01030, partly present)
(1) D-Glucose 1-phosphate <=> CDP-glucose. CTP + D-Glucose 1-phosphate <=> Diphosphate + CDP-glucose (R00956, EC 2.7.7.33). Catalysed by glucose-1-phosphate cytidylyltransferase: rfbF (CFI11_01060).
(2) CDP-glucose => CDP-4-dehydro-6-deoxy-D-glucose. CDP-glucose <=> CDP-4-dehydro-6-deoxy-D-glucose + H2O (R02426, EC 4.2.1.45). Catalysed by CDP-glucose 4,6-dehydratase: rfbG (CFI11_01055).
(3) CDP-4-dehydro-6-deoxy-D-glucose => CDP-4-dehydro-3,6-dideoxy-D-glucose. Reaction R03391 or R03392. No gene is listed for this step.
(4) CDP-4-dehydro-3,6-dideoxy-D-glucose => CDP-abequose. Reaction R08711. No gene is listed for this step.

UDP-GalNAcA biosynthesis, UDP-GlcNAc => UDP-GalNAcA (module M01036, partly present)
(1) UDP-N-acetyl-alpha-D-glucosamine => UDP-N-acetyl-2-amino-2-deoxy-D-glucuronate. UDP-N-acetyl-alpha-D-glucosamine + 2 NAD+ + H2O <=> UDP-N-acetyl-2-amino-2-deoxy-D-glucuronate + 2 NADH + 2 H+ (R00421, EC 1.1.1.136). Catalysed by UDP-N-acetyl-D-glucosamine/UDP-N-acetyl-D-galactosamine dehydrogenase: CFI11_05510.
(2) UDP-N-acetyl-2-amino-2-deoxy-D-glucuronate <=> UDP-N-acetyl-D-galactosaminuronic acid. Reaction R08706. No gene is listed for this step.
(3) From the substrate of step 1: UDP-N-acetyl-alpha-D-glucosamine => UDP-N-acetyl-D-galactosamine. Reaction R00418. No gene is listed for this step.
(4) UDP-N-acetyl-D-galactosamine => UDP-N-acetyl-D-galactosaminuronic acid. UDP-N-acetyl-D-galactosamine + 2 NAD+ + H2O <=> UDP-N-acetyl-D-galactosaminuronic acid + 2 NADH + 2 H+ (R06894, EC 1.1.1.-). Catalysed by UDP-N-acetyl-D-glucosamine/UDP-N-acetyl-D-galactosamine dehydrogenase: CFI11_05510.

Further reactions
UDP-glucose => UDP-glucuronate. UDP-glucose + H2O + 2 NAD+ <=> UDP-glucuronate + 2 NADH + 2 H+ (R00286, EC 1.1.1.22). Catalysed by UDPglucose 6-dehydrogenase: CFI11_24110.
UDP-2-acetamido-2-deoxy-alpha-D-ribo-hex-3-uluronate => UDP-2-acetamido-3-amino-2,3-dideoxy-alpha-D-glucuronate. UDP-2-acetamido-2-deoxy-alpha-D-ribo-hex-3-uluronate + L-Glutamate <=> UDP-2-acetamido-3-amino-2,3-dideoxy-alpha-D-glucuronate + 2-Oxoglutarate (R10141, EC 2.6.1.98). Catalysed by UDP-2-acetamido-2-deoxy-ribo-hexuluronate aminotransferase: CFI11_15985.
D-Mannose 1-phosphate <=> GDP-mannose. GTP + D-Mannose 1-phosphate <=> Diphosphate + GDP-mannose (R00885, EC 2.7.7.13). Catalysed by mannose-1-phosphate guanylyltransferase / mannose-6-phosphate isomerase: CFI11_06505, CFI11_23935.
D-Glucose 1-phosphate <=> UDP-glucose. UTP + D-Glucose 1-phosphate <=> Diphosphate + UDP-glucose (R00289, EC 2.7.7.9). Catalysed by UTP--glucose-1-phosphate uridylyltransferase: galU (CFI11_23135).
N-Acetyl-alpha-D-glucosamine 1-phosphate => UDP-N-acetyl-alpha-D-glucosamine. UTP + N-Acetyl-alpha-D-glucosamine 1-phosphate <=> Diphosphate + UDP-N-acetyl-alpha-D-glucosamine (R00416, EC 2.7.7.23). Catalysed by bifunctional UDP-N-acetylglucosamine pyrophosphorylase / glucosamine-1-phosphate N-acetyltransferase: glmU (CFI11_08830).

Modules complete in this genome
dTDP-L-Rha biosynthesis, Glc-1P => dTDP-L-Rha (M00793)
GDP-L-Fuc biosynthesis, GDP-Man => GDP-L-Fuc (M01016)
